Tetrahydrofolate interconversion in Macaca nemestrina

Class: One-carbon metabolism. Proteins placed by automatic annotation (unreviewed entries).

Member: glycine hydroxymethyltransferase (EC 2.1.2.1). Genes: ENSMNEG00000041772.1 (A0A2K6DNC4), ENSMNEG00000041793.1 (A0A2K6DNH7), ENSMNEG00000044262.1 (A0A2K6E4Q3)
  (6R)-5,10-methylene-5,6,7,8-tetrahydrofolate + glycine + H2O = (6S)-5,6,7,8-tetrahydrofolate + L-serine [RHEA:15481]
Member: methylenetetrahydrofolate reductase (NADPH) (EC 1.5.1.53); methylenetetrahydrofolate reductase [NAD(P)H] (EC 1.5.1.20). Genes: ENSMNEG00000042441.1 (A0A2K6DSM0)
  (6S)-5-methyl-5,6,7,8-tetrahydrofolate + NADP(+) = (6R)-5,10-methylene-5,6,7,8-tetrahydrofolate + NADPH + H(+) [RHEA:19817]
Member: formate--tetrahydrofolate ligase (EC 6.3.4.3). Genes: ENSMNEG00000039466.1 (A0A2K6D915)
  (6S)-5,6,7,8-tetrahydrofolate + formate + ATP = (6R)-10-formyltetrahydrofolate + ADP + phosphate [RHEA:20221]
Member: methenyltetrahydrofolate cyclohydrolase (EC 3.5.4.9); formate--tetrahydrofolate ligase (EC 6.3.4.3). Genes: ENSMNEG00000034264.1 (A0A2K6CBJ0)
  (6R)-5,10-methenyltetrahydrofolate + H2O = (6R)-10-formyltetrahydrofolate + H(+) [RHEA:23700]
  (6S)-5,6,7,8-tetrahydrofolate + formate + ATP = (6R)-10-formyltetrahydrofolate + ADP + phosphate [RHEA:20221]
Other members. Genes: ENSMNEG00000039466.1 (A0A2K6D912), ENSMNEG00000041793.1 (A0A2K6DNJ9)
